Sulfate assimilation in Falcunculus frontatus

Class: Sulfur metabolism. Proteins placed by automatic annotation (unreviewed entries).

Other members. Genes: Papss2 (FALFRO_R14043, A0A7K6L358), Papss1 (FALFRO_R14079, A0A7K6L3I2)
